Organism: Brachypodium distachyon
Source: MapMan bin assignment (PLAZA 5.0)

Cofactor (1):
LOC100834222

Cofactor (5):
LOC100825062, LOC100841733, LOC100823597, Bradi2g57071, LOC100826424

N-acetyltransferase cofactor (1):
- LOC100822497 (protein CHROMOSOME TRANSMISSION FIDELITY 7)

MapMan bin: Cell cycle organisation > mitosis and meiosis > sister chromatid separation > cohesin establishment
Identifier: 13.3.4.3
Parent bin: Cell cycle organisation > mitosis and meiosis > sister chromatid separation
Child terms with annotated genes: Cell cycle organisation > mitosis and meiosis > sister chromatid separation > cohesin establishment > cohesin cofactor (WAPL) (1); Cell cycle organisation > mitosis and meiosis > sister chromatid separation > cohesin establishment > cohesin cofactor (PDS5) (5); Cell cycle organisation > mitosis and meiosis > sister chromatid separation > cohesin establishment > N-acetyltransferase cohesin cofactor (CTF7) (1)
